Organism: Changpingibacter yushuensis JY-X040, genome GCF_014041995.1 (Actinomycetota); 6 of 10 orthologous groups of one pathway present.

- ThrA, Homoserine dehydrogenase (COG0460; EC 1.1.1.3): H2O17_RS09540 (WP_246311221.1, 429 aa)
  (1) L-homoserine + NAD(+) = L-aspartate 4-semialdehyde + NADH + H(+). (2) L-homoserine + NADP(+) = L-aspartate 4-semialdehyde + NADPH + H(+)
- MetC, Cystathionine gamma-synthase (COG0626; EC 2.5.1.48): H2O17_RS04810 (WP_182050644.1, 388 aa), H2O17_RS06050 (WP_182048871.1, 382 aa)
  O-succinyl-L-homoserine + L-cysteine = L,L-cystathionine + succinate + H(+)
- MET2, Homoserine O-acetyltransferase (COG2021; EC 2.3.1.31): H2O17_RS09990 (WP_246311236.1, 407 aa)
  L-homoserine + acetyl-CoA = O-acetyl-L-homoserine + CoA
- MET17, O-acetylhomoserine sulfhydrylase (COG2873; EC 2.5.1.49): H2O17_RS09985 (WP_182049534.1, 434 aa)
  O-acetyl-L-homoserine + methanethiol = L-methionine + acetate + H(+)
- MetE, Methionine synthase II (cobalamin-independent) (COG0620; EC 2.1.1.14): H2O17_RS01615 (WP_182050039.1, 403 aa), H2O17_RS05295 (WP_182050762.1, 775 aa)
  5-methyltetrahydropteroyltri-L-glutamate + L-homocysteine = tetrahydropteroyltri-L-glutamate + L-methionine
- MetK, S-adenosylmethionine synthetase (COG0192; EC 2.5.1.6): H2O17_RS06565 (WP_182048961.1, 399 aa)
  L-methionine + ATP + H2O = S-adenosyl-L-methionine + phosphate + diphosphate
Not found in this genome: MetA (COG1897), MetH1 (COG0646), MetH2 (COG1410), MetK2 (COG1812)

Pathway or system: Methionine biosynthesis.
